# Base excision repair - Xylanimonas protaetiae
KEGG pathway xya03410
Organism: Xylanimonas protaetiae (Prokaryotes > Bacteria > Actinomycetota > Xylanimonas)
The steps and any description are KEGG's general ones. This genome's genes are matched to them by orthology.
Class: Genetic Information Processing > Replication and repair

## Genes
nth (ET471_03565): endonuclease III [K10773; EC 3.2.2.-, 4.2.99.18]
ET471_03140: uracil-DNA glycosylase [K03648; EC 3.2.2.27]
ET471_07485: A/G-specific adenine glycosylase [K03575; EC 3.2.2.31]
ET471_12160: DNA-3-methyladenine glycosylase [K03652; EC 3.2.2.21]
ET471_11465: Fpg/Nei family DNA glycosylase [K10563; EC 3.2.2.23, 4.2.99.18]
mutM (ET471_17230): bifunctional DNA-formamidopyrimidine glycosylase/DNA-(apurinic or apyrimidinic site) lyase [K10563; EC 3.2.2.23, 4.2.99.18]
ET471_10885: Fpg/Nei family DNA glycosylase [K05522; EC 3.2.2.-, 4.2.99.18]
ET471_11635: Fpg/Nei family DNA glycosylase [K05522; EC 3.2.2.-, 4.2.99.18]
ET471_04205: DNA-3-methyladenine glycosylase 2 family protein [K13529; EC 3.2.2.21]
ET471_05595: DNA-3-methyladenine glycosylase I [K01246; EC 3.2.2.20]
ET471_14760: uracil-DNA glycosylase [K21929; EC 3.2.2.27]
ET471_04185: exodeoxyribonuclease III [K01142; EC 3.1.11.2]
ET471_09240: exodeoxyribonuclease III [K01142; EC 3.1.11.2]
ET471_04745: deoxyribonuclease IV [K01151; EC 3.1.21.2]
polA (ET471_13320): DNA polymerase I [K02335; EC 2.7.7.7]
